A KEGG organism pathway
Organism: Nitratireductor mangrovi (Prokaryotes > Bacteria > Alphaproteobacteria > Nitratireductor)
Projected from a reference pathway through KEGG orthologs, so not all of it need apply to this organism.

## Genes
- htpG (FQ775_16850): molecular chaperone HtpG [K04079]
- FQ775_09380: tRNA-Ile [K14230]
- FQ775_09745: tRNA-Met [K14230]
- FQ775_14500: tRNA-Met [K14230]
- dnaK (FQ775_18180): molecular chaperone DnaK [K04043]
- groL (FQ775_23875): chaperonin GroEL [K04077; EC 5.6.1.7]
- groL (FQ775_23985): chaperonin GroEL [K04077; EC 5.6.1.7]
- groL (FQ775_24060): chaperonin GroEL [K04077; EC 5.6.1.7]
- FQ775_22850: gamma-glutamylcyclotransferase [K07232; EC 4.3.2.7]
- FQ775_22985: gamma-glutamylcyclotransferase [K07232; EC 4.3.2.7]

The pathway described above: Integrated stress response (ISR) signaling pathway - Nitratireductor mangrovi
KEGG pathway niy04156
Class: Cellular Processes > Cell growth and death
